Phospholipid metabolism in Chelatococcus asaccharovorans

Class: Lipid metabolism. Proteins placed by automatic annotation (unreviewed entries).

Member: acyl phosphate:glycerol-3-phosphate acyltransferase (EC 2.3.1.275). Genes: plsY (C7450_106335, A0A2V3U5E2)
  an acyl phosphate + sn-glycerol 3-phosphate = a 1-acyl-sn-glycero-3-phosphate + phosphate [RHEA:34075]
Member: phosphate acyltransferase (EC 2.3.1.274). Genes: plsX (C7450_106149, A0A2V3UGK5)
  a fatty acyl-[ACP] + phosphate = an acyl phosphate + holo-[ACP] [RHEA:42292]
